Protoheme biosynthesis in Corynebacterium poyangense

Class: Porphyrin-containing compound metabolism. Proteins placed by automatic annotation (unreviewed entries).

Member: coproporphyrinogen III oxidase (coproporphyrin-forming) (EC 1.3.3.15). Genes: GP475_01945 (A0A7H0SLV7)
  coproporphyrinogen III + 3 O2 = coproporphyrin III + 3 H2O2 [RHEA:43436]
Member: coproporphyrin ferrochelatase (EC 4.99.1.9). Genes: cpfC (GP475_06040, A0A7H0SNX1)
  Fe-coproporphyrin III + 2 H(+) = coproporphyrin III + Fe(2+) [RHEA:49572]
